RNA polymerase in Horticoccus luteus KSB-15

Genome GCF_019464535.1 (Verrucomicrobiota); 6 of 16 orthologous groups present.

- RpoA, DNA-directed RNA polymerase, alpha subunit/40 kD subunit (COG0202): K0B96_RS03815 (WP_220164013.1, 333 aa)
- RpoB, DNA-directed RNA polymerase, beta subunit/140 kD subunit (COG0085): K0B96_RS03660 (WP_220163960.1, 1258 aa)
- RpoC, DNA-directed RNA polymerase, beta' subunit/160 kD subunit (COG0086): K0B96_RS03665 (WP_220163962.1, 1382 aa)
- RpoD, DNA-directed RNA polymerase, sigma subunit (sigma70/sigma32) (COG0568): K0B96_RS09510 (WP_220160669.1, 360 aa), K0B96_RS17570 (WP_220160594.1, 599 aa)
- RpoE, DNA-directed RNA polymerase specialized sigma subunit, sigma24 family (COG1595): K0B96_RS01790 (WP_220163165.1, 191 aa), K0B96_RS01910 (WP_220163210.1, 178 aa), K0B96_RS02185 (WP_220163331.1, 199 aa), K0B96_RS02555 (WP_220163477.1, 214 aa), K0B96_RS02840 (WP_220163631.1, 211 aa), K0B96_RS02965 (WP_255558825.1, 280 aa), K0B96_RS03440 (WP_220163884.1, 184 aa), K0B96_RS04485 (WP_220164298.1, 196 aa), K0B96_RS05320 (WP_220164643.1, 178 aa), K0B96_RS05635 (WP_220164794.1, 288 aa), K0B96_RS07525 (WP_220165646.1, 198 aa), K0B96_RS08275 (WP_220165994.1, 179 aa), K0B96_RS08345 (WP_255558907.1, 215 aa), K0B96_RS12625 (WP_220161253.1, 244 aa), K0B96_RS13110 (WP_220161339.1, 184 aa), K0B96_RS13230 (WP_220161361.1, 249 aa), K0B96_RS13825 (WP_220161471.1, 183 aa), K0B96_RS15780 (WP_220161846.1, 228 aa), K0B96_RS16225 (WP_220161933.1, 186 aa), K0B96_RS16275 (WP_220161943.1, 181 aa), K0B96_RS16310 (WP_220161949.1, 215 aa)
- RpoN, DNA-directed RNA polymerase specialized sigma subunit, sigma54 homolog (COG1508): K0B96_RS07970 (WP_220165848.1, 504 aa)
Not found in this genome: RpoE (COG3343), RpoEps (COG5503), RpoF (COG1460), RpoZ (COG1758), FliA (COG1191), RPB5 (COG2012), RPB7 (COG1095), RPB9 (COG1594), RPB11 (COG1761), RPC10 (COG1996)
